Sulfur metabolism in Camponotus floridanus

Class: Energy metabolism. Proteins placed by automatic annotation (unreviewed entries).

Other members. Genes: EAG_10509 (E2AF16)
